glutathione-mediated detoxification II in Saccharina japonica
Subsystem of sjapgem S.japonica carotenoid curated, a genome-scale metabolic model of Saccharina japonica. It holds 5 reactions and 39 genes.

1. Maleylacetoacetate isomerase (GSHTRAN-RXN)
   glutathione + RX → Halide + a glutathione-toxin conjugate  (cytosol)
   Genes: (SJ16882) or (SJ20094) or (SJ21059) or (SJ14909) or (SJ03114) or (SJ22287) or (SJ22286) or (SJ22285) or (SJ22284) or (SJ22289) or (SJ20157) or (SJ22288) or (SJ16879) or (SJ16883) or (SJ16880) or (SJ02440) or (SJ02442) or (SJ16877) or (SJ16876) or (SJ02437) or (SJ02439) or (SJ16878) or (SJ02719) or (SJ16191) or (SJ14641) or (SJ08182) or (SJ21179) or (SJ06139) or (SJ12876) or (SJ06204) or (SJ21512) or (SJ12557) or (SJ16356) or (SJ21204) or (SJ21926)

2. γ-glutamyl transpeptidase (RXN-6641)
   a glutathione-toxin conjugate + H2O → a [Cys-Gly]-S-conjugate + L-glutamate  (cytosol)
   Genes: SJ19644

3. [Cys-Gly]-S-conjugate dipeptidase (RXN-6642)
   a [Cys-Gly]-S-conjugate + H2O → an L-cysteine-S-conjugate + glycine  (cytosol)
   Genes: SJ10244

4. cysteine conjugate β-lyase (RXN-6763)
   an L-cysteine-S-conjugate + H2O → a thiol + ammonium + pyruvate  (cytosol)
   Genes: SJ03867

5. thiol S-methyltransferase (THIOL-S-METHYLTRANSFERASE-RXN)
   a thiol + S-adenosyl-L-methionine → S-adenosyl-L-homocysteine + a methyl thioether + H+  (cytosol)
   Genes: SJ09773

Genes: SJ16882, SJ20094, SJ21059, SJ14909, SJ03114, SJ22287, SJ22286, SJ22285, SJ22284, SJ22289, SJ20157, SJ22288, SJ16879, SJ16883, SJ16880, SJ02440, SJ02442, SJ16877, SJ16876, SJ02437, SJ02439, SJ16878, SJ02719, SJ16191, SJ14641, SJ08182, SJ21179, SJ06139, SJ12876, SJ06204, SJ21512, SJ12557, SJ16356, SJ21204, SJ21926, SJ19644, SJ10244, SJ03867, SJ09773